One subsystem of AGORA2 Enterococcus faecalis ERR2230117, a genome-scale metabolic model of Enterococcus faecalis ERR2230117, version 2.01: 5 reactions and 5 genes.

- L-alanine + glyoxylate → Glycine + Pyruvate in the cytosol. Alanine glyoxylate aminotransferase (irreversible) (EC 2.6.1.44), encoded by ERR2230117.contigs.RAST.CDS.178 and ERR2230117.contigs.RAST.CDS.178.
- L-alanine ⇌ D-alanine in the cytosol. Alanine Racemase (EC 5.1.1.1), encoded by ERR2230117.contigs.RAST.CDS.1433.
- 2 D-alanine + ATP → ADP + D-Alanyl-D-alanine + H+ + phosphate in the cytosol. D-alanine--D-alanine ligase (EC 6.3.2.4), no gene assigned.
- L-asparagine + H2O → L-aspartate + Ammonium in the cytosol. L-Asparagine Amidohydrolase / Cyanoamino Acid Metabolism / Nitrogen Metabolism Ec:3.5.1.1 Ec:3.5.1.38, encoded by ERR2230117.contigs.RAST.CDS.2695.
- 2-Oxoglutarate + L-aspartate ⇌ L-glutamate + Oxaloacetate in the cytosol. Aspartate Transaminase (EC 2.6.1.1), encoded by ERR2230117.contigs.RAST.CDS.1473 or ERR2230117.contigs.RAST.CDS.2420.

Subsystem: Alanine and aspartate metabolism